# Predicted complex FBXO40-MYH14-MYH9-MYL3 and others
Organism: Homo sapiens
Complex Portal accession: CPX-16615

Components:
MYL3 (Myosin light chain 3, UniProt P08590)
MYH9 (Myosin-9, UniProt P35579)
PPIA (Peptidyl-prolyl cis-trans isomerase A, UniProt P62937)
MYH14 (Myosin-14, UniProt Q7Z406)
SYNPO (Synaptopodin, UniProt Q8N3V7)
FBXO40 (F-box only protein 40, UniProt Q9UH90)

hu.MAP: huMAP3_15295.1
Evidence: machine learning method evidence used in automatic assertion (ECO:0008004)